Pathway: Steroid degradation - Rubrivivax gelatinosus
KEGG pathway rge00984
Organism: Rubrivivax gelatinosus (Prokaryotes > Bacteria > Betaproteobacteria > Rubrivivax)
The steps and any description are KEGG's general ones. This genome's genes are matched to them by orthology.
Class: Metabolism > Xenobiotics biodegradation and metabolism

[Reactions]
- 3-[(3aS,4S,5R,7aS)-5-Hydroxy-7a-methyl-1-oxooctahydro-1H-inden-4-yl]-3-oxopropanoyl-CoA => Acetyl-CoA + (3aS,4S,5R,7aS)-5-Hydroxy-7a-methyl-1-oxooctahydro-1H-indene-4-carboxyl-CoA. 3-[(3aS,4S,5R,7aS)-5-Hydroxy-7a-methyl-1-oxooctahydro-1H-inden-4-yl]-3-oxopropanoyl-CoA + CoA <=> (3aS,4S,5R,7aS)-5-Hydroxy-7a-methyl-1-oxooctahydro-1H-indene-4-carboxyl-CoA + Acetyl-CoA (R13479, EC 2.3.1.16). Catalysed by acetyl-CoA acyltransferase: fadA (RGE_09170), RGE_21080, RGE_24390.
- 9-Carboxy-6-methyl-3,7-dioxononanoyl-CoA => Acetyl-CoA + 7-Carboxy-4-methyl-5-oxoheptanoyl-CoA. 9-Carboxy-6-methyl-3,7-dioxononanoyl-CoA + CoA <=> 7-Carboxy-4-methyl-5-oxoheptanoyl-CoA + Acetyl-CoA (R13483, EC 2.3.1.16). Catalysed by acetyl-CoA acyltransferase: fadA, RGE_21080, RGE_24390.
- (25R)-3-Oxocholest-4-en-26-oyl-CoA <=> (25S)-3-Oxocholest-4-en-26-oyl-CoA (R13462, EC 5.1.99.4). Catalysed by alpha-methylacyl-CoA racemase: RGE_21090.
- 3,24-Dioxocholest-4-en-26-oyl-CoA => Propanoyl-CoA + 3-Oxochol-4-en-24-oyl-CoA. 3,24-Dioxocholest-4-en-26-oyl-CoA + CoA <=> 3-Oxochol-4-en-24-oyl-CoA + Propanoyl-CoA (R13467, EC 2.3.1.16). Catalysed by acetyl-CoA acyltransferase: fadA, RGE_21080, RGE_24390.
- 3,22-Dioxochol-4-en-24-oyl-CoA => Acetyl-CoA + 3-Oxopregnene-20-carboxyl-CoA. 3,22-Dioxochol-4-en-24-oyl-CoA + CoA <=> 3-Oxopregnene-20-carboxyl-CoA + Acetyl-CoA (R13471, EC 2.3.1.16). Catalysed by acetyl-CoA acyltransferase: fadA, RGE_21080, RGE_24390.
